Glutathione biosynthesis in Luteimonas terrae

Class: Sulfur metabolism. Proteins placed by automatic annotation (unreviewed entries).

Sub-pathway: glutathione from L-cysteine and L-glutamate
Step 2 of 2: glutathione synthase (EC 6.3.2.3). Genes: gshB (E2F49_13080, A0A4R5U756)
  gamma-L-glutamyl-L-cysteine + glycine + ATP = glutathione + ADP + phosphate + H(+) [RHEA:13557]
